Organism: Aquilegia oxysepala
Source: MapMan bin assignment (PLAZA 5.0)

Genes assigned to this bin (1):
- Aqoxy5G01718

MapMan bin: Secondary metabolism > terpenoids > methylerythritol phosphate (MEP) pathway > 4-hydroxy-3-methylbut-2-enyl diphosphate reductase
Identifier: 9.1.2.8
Parent bin: Secondary metabolism > terpenoids > methylerythritol phosphate (MEP) pathway
